Ascorbate and aldarate metabolism - Olleya sp. Bg11-27
KEGG pathway oll00053
Organism: Olleya sp. Bg11-27 (Prokaryotes > Bacteria > Bacteroidota > Olleya)
Derived from the reference map by orthology, which does not show that the pathway is active here.
Class: Metabolism > Carbohydrate metabolism

[Reactions]
  UDP-glucose => UDP-glucuronate. UDP-glucose + H2O + 2 NAD+ <=> UDP-glucuronate + 2 NADH + 2 H+ (R00286, EC 1.1.1.22). Catalysed by UDPglucose 6-dehydrogenase: CW732_03275, CW732_03305.
  D-Glucuronolactone <=> D-Glucarate. D-Glucuronolactone + NAD+ + 2 H2O <=> D-Glucarate + NADH + H+ (R02957, EC 1.2.1.3). Catalysed by aldehyde dehydrogenase (NAD+): CW732_11345.
  2,5-Dioxopentanoate <=> 2-Oxoglutarate. 2,5-Dioxopentanoate + NADP+ + H2O <=> 2-Oxoglutarate + NADPH + H+ (R00264, EC 1.2.1.3). Catalysed by aldehyde dehydrogenase (NAD+): CW732_11345.

[Modules complete in this genome]
  UDP-GlcA/GalA biosynthesis, UDP-Glc => UDP-GlcA => UDP-GalA (M00999)
